MapMan bin: Protein homeostasis > ubiquitin-proteasome system > membrane-associated protein degradation > ER-associated protein degradation (ERAD) > delivery to proteasome
Species: Utricularia gibba
Database: MapMan bin assignment (PLAZA 5.0)
Identifier: 19.2.4.2.4
Parent bin: Protein homeostasis > ubiquitin-proteasome system > membrane-associated protein degradation > ER-associated protein degradation (ERAD)
Child terms with annotated genes: Protein homeostasis > ubiquitin-proteasome system > membrane-associated protein degradation > ER-associated protein degradation (ERAD) > delivery to proteasome > ubiquitin shuttling factor (RAD23) (4); Protein homeostasis > ubiquitin-proteasome system > membrane-associated protein degradation > ER-associated protein degradation (ERAD) > delivery to proteasome > ubiquitin shuttling factor (DDI1) (2); Protein homeostasis > ubiquitin-proteasome system > membrane-associated protein degradation > ER-associated protein degradation (ERAD) > delivery to proteasome > ubiquitin shuttling factor (DSK2) (4)

Protein homeostasis > ubiquitin-proteasome system > membrane-associated protein degradation > ER-associated protein degradation (ERAD) > delivery to proteasome > ubiquitin shuttling factor (RAD23) (4):
unitig_747.g21197, unitig_22.g6872, unitig_52.g17031, unitig_8.g3445

Protein homeostasis > ubiquitin-proteasome system > membrane-associated protein degradation > ER-associated protein degradation (ERAD) > delivery to proteasome > ubiquitin shuttling factor (DDI1) (2):
- unitig_699.g19599
- unitig_899.g15266

Protein homeostasis > ubiquitin-proteasome system > membrane-associated protein degradation > ER-associated protein degradation (ERAD) > delivery to proteasome > ubiquitin shuttling factor (DSK2) (4):
- unitig_746.g26874
- unitig_0.g2362
- unitig_899.g15613
- unitig_899.g15614
